# Amino acid metabolism > amino acid degradation > branched-chain amino acids > acyl-CoA dehydrogenase oxidation > ETF electron transfer flavoprotein heterodimer

Organism: Physcomitrium patens
Source: MapMan bin assignment (MapMan store resource 542)

Amino acid metabolism > amino acid degradation > branched-chain amino acids > acyl-CoA dehydrogenase oxidation > ETF electron transfer flavoprotein heterodimer > subunit alpha (2):
pp3c15_18640v3.1, pp3c15_18800v3.1

Amino acid metabolism > amino acid degradation > branched-chain amino acids > acyl-CoA dehydrogenase oxidation > ETF electron transfer flavoprotein heterodimer > subunit beta (1):
- pp3c16_12620v3.1

Identifier: 4.6.7.8.1
Parent bin: Amino acid metabolism > amino acid degradation > branched-chain amino acids > acyl-CoA dehydrogenase oxidation
Child terms with annotated genes: Amino acid metabolism > amino acid degradation > branched-chain amino acids > acyl-CoA dehydrogenase oxidation > ETF electron transfer flavoprotein heterodimer > subunit alpha (2); Amino acid metabolism > amino acid degradation > branched-chain amino acids > acyl-CoA dehydrogenase oxidation > ETF electron transfer flavoprotein heterodimer > subunit beta (1)
